Thymidylate biosynthesis in Candidatus Chromulinivorax destructor SeV1

Genome GCF_003366055.1 (Other_Bacteria); 1 of 7 orthologous groups present.

- Tmk, Thymidylate kinase (COG0125; EC 2.7.4.9): C0J27_RS02575 (WP_115585633.1, 244 aa)
Not found in this genome: NrdD (COG1328), Dcd (COG0717), Dut (COG0756), Dut2 (COG4508), ThyA (COG0207), ThyX (COG1351)
